(R)-mevalonate biosynthesis in Tychaedon coryphoeus

Class: Metabolic intermediate biosynthesis. Proteins placed by automatic annotation (unreviewed entries).

Sub-pathway: (R)-mevalonate from acetyl-CoA
Step 2 of 3: hydroxymethylglutaryl-CoA synthase (EC 2.3.3.10). Genes: Hmgcs2_0 (CERCOR_R12353, A0A851QWC8), Hmgcs1 (CERCOR_R11285, A0A851RF71), Hmgcs2_1 (CERCOR_R14087, A0A851RHA0)
  acetoacetyl-CoA + acetyl-CoA + H2O = (3S)-3-hydroxy-3-methylglutaryl-CoA + CoA + H(+) [RHEA:10188]
Step 3 of 3: hydroxymethylglutaryl-CoA reductase (NADPH) (EC 1.1.1.34). Genes: Hmgcr (CERCOR_R08377, A0A851RCQ3)
  (R)-mevalonate + 2 NADP(+) + CoA = (3S)-3-hydroxy-3-methylglutaryl-CoA + 2 NADPH + 2 H(+) [RHEA:15989]
